EMBL GEMs Pediococcus argentinicus DSM 23026: Folate biosynthesis
Organism: Pediococcus argentinicus DSM 23026
3 reactions.
The model file names no subsystems; reactions are grouped by the subsystem or pathway that their identifiers have in BiGG, VMH, KEGG or MetaCyc, so a group may be only a fragment of its pathway.

reaction | equation | compartment | EC | gene rule | PMID
Dihydroneopterin aldolase | Dihydroneopterin → Glycolaldehyde + 2 Amino 4 hydroxy 6 hydroxymethyl 7 8 dihydropteridine | cytosol | - | - | -
Dihydropteroate synthase | 4-Aminobenzoate + 2 Amino 4 hydroxy 6 hydroxymethyl 7 8 dihydropteridine → Dihydropteroate + H2O | cytosol | - | - | -
PABB | Chorismate + Ammonium → 4-amino-4-deoxychorismate + H2O | cytosol | 2.6.1.85 | - | -